Cell wall organisation > pectin > homogalacturonan > modification and degradation > pectin methylesterase
Digitaria exilis, MapMan bin assignment (PLAZA 5.0)

Identifier: 21.3.1.2.1
Parent bin: Cell wall organisation > pectin > homogalacturonan > modification and degradation

Genes assigned to this bin (71):
Dexi1A01G0012160, Dexi1A01G0023600, Dexi1A01G0027200, Dexi1B01G0011860, Dexi1B01G0028290, Dexi2A01G0018280, Dexi2A01G0021900, Dexi2A01G0032850, Dexi2A01G0035370, Dexi2A01G0036770, Dexi2B01G0017210, Dexi2B01G0031610, Dexi2B01G0034110, Dexi2B01G0035480, Dexi2B01G0036340, Dexi3A01G0018600, Dexi3A01G0026300, Dexi3A01G0027630, Dexi3A01G0032490, Dexi3B01G0019030, Dexi3B01G0027050, Dexi3B01G0027090, Dexi3B01G0028550, Dexi3B01G0034040, Dexi4A01G0006770,
Dexi4B01G0007090, Dexi5A01G0011250, Dexi5A01G0014070, Dexi5A01G0014430, Dexi5A01G0014450, Dexi5A01G0026570, Dexi5A01G0034290, Dexi5A01G0035710, Dexi5B01G0011570, Dexi5B01G0014210, Dexi5B01G0014640, Dexi5B01G0014660, Dexi5B01G0016910, Dexi5B01G0021370, Dexi5B01G0026810, Dexi5B01G0029640, Dexi5B01G0034400, Dexi5B01G0035710, Dexi6A01G0007560, Dexi6A01G0015160, Dexi6B01G0013420, Dexi7A01G0008740, Dexi7A01G0014810, Dexi7A01G0020460, Dexi7A01G0020550,
Dexi7B01G0003350, Dexi7B01G0009580, Dexi7B01G0015650, Dexi7B01G0021240, Dexi8A01G0007000, Dexi8B01G0002390, Dexi8B01G0005970, Dexi9A01G0023800, Dexi9A01G0033170, Dexi9A01G0045850, Dexi9B01G0023200, Dexi9B01G0031940, DexiUA01G0000530, DexiUA01G0004880, DexiUA01G0005670, DexiUA01G0008830, DexiUA01G0014900, DexiUA01G0014970, DexiUA01G0016110, DexiUA01G0021510, DexiUA01G0026470
